Glycine biosynthesis in Spinactinospora alkalitolerans

Class: Amino-acid biosynthesis. Proteins placed by automatic annotation (unreviewed entries).

Sub-pathway: glycine from L-serine
Step 1 of 1: glycine hydroxymethyltransferase (EC 2.1.2.1). Genes: glyA (HDA32_003152, A0A852TYG5), glyA (HDA32_004484, A0A852U5K7)
  (6R)-5,10-methylene-5,6,7,8-tetrahydrofolate + glycine + H2O = (6S)-5,6,7,8-tetrahydrofolate + L-serine [RHEA:15481]
